Organism: Lentinus tigrinus ALCF2SS1-6. Proteins placed by automatic annotation (unreviewed entries).

Sub-pathway: XMP from IMP
Step 1 of 1: IMP dehydrogenase (EC 1.1.1.205). Genes: L227DRAFT_510527 (A0A5C2RWS2)
  IMP + NAD(+) + H2O = XMP + NADH + H(+) [RHEA:11708]

Pathway: XMP biosynthesis via de novo pathway (purine metabolism) in Lentinus tigrinus ALCF2SS1-6.
